Cell cycle organisation > mitosis and meiosis > metaphase to anaphase transition > Anaphase-Promoting Complex/Cyclosome (APC/C)-dependent ubiquitination > APC/C E3 ubiquitin protein ligase complex > arc lamp subcomplex > component APC7
Eucalyptus grandis, MapMan bin assignment (PLAZA 5.0)

Identifier: 13.3.3.1.1.2.3
Parent bin: Cell cycle organisation > mitosis and meiosis > metaphase to anaphase transition > Anaphase-Promoting Complex/Cyclosome (APC/C)-dependent ubiquitination > APC/C E3 ubiquitin protein ligase complex > arc lamp subcomplex

Genes assigned to this bin (1):
- LOC104425820 (anaphase-promoting complex subunit 7)
